Haecon_GEMv03_fromWorm (haecon-GEM): Transport reactions (part 7 of 15)
Organism: Haemonchus contortus
3365 reactions and 250 genes.

- sarcosine [cytosol] <-> sarcosine [extracellular]. MAR04982, no gene assigned. PMID 11004451, 4684694, 5096515, 7388024.
- guanine [cytosol] <-> guanine [extracellular]. MAR04985, encoded by V3C99_006581 or V3C99_006620. PMID 12838422, 168203, 3728675, 8438778, 12006583, 14747464, 16595656, 17187757, 17279066, 6778226, 7479738, 7419607, 1260500.
- H2S [cytosol] <-> H2S [extracellular]. MAR04990, no gene assigned.
- pyridoxine [cytosol] <-> pyridoxine [extracellular]. MAR04993, no gene assigned. PMID 14977409.
- glucosamine [extracellular] -> glucosamine [cytosol]. MAR04996, encoded by V3C99_013641. PMID 12750891.
- histamine [cytosol] <-> histamine [extracellular]. MAR04999, encoded by V3C99_005356. PMID 12883891.
- ethanol [cytosol] <-> ethanol [extracellular]. MAR05000, no gene assigned.
- ribitol [cytosol] <-> ribitol [extracellular]. MAR05002, no gene assigned. PMID 15234337.
- NO [cytosol] <-> NO [extracellular]. MAR05009, no gene assigned.
- pyridoxamine [cytosol] <-> pyridoxamine [extracellular]. MAR05010, no gene assigned. PMID 14977409.
- methylglyoxal [cytosol] <-> methylglyoxal [extracellular]. MAR05011, no gene assigned.
- D-3-amino-isobutanoate [cytosol] -> D-3-amino-isobutanoate [extracellular]. MAR05020, no gene assigned.
- NH4+ [cytosol] <-> NH4+ [extracellular]. MAR05023, encoded by V3C99_016113.
- albumin [cytosol] <-> albumin [extracellular]. MAR05198, no gene assigned. PMID 15843442, 2396980, 3578517, 9160046.
- albumin [extracellular] -> albumin [lysosome]. MAR05197, no gene assigned. PMID 15843442, 2396980, 3578517, 9160046.
- antichymotrypsin [cytosol] <-> antichymotrypsin [extracellular]. MAR05200, no gene assigned.
- antichymotrypsin [extracellular] -> antichymotrypsin [lysosome]. MAR05199, no gene assigned.
- antitrypsin [cytosol] <-> antitrypsin [extracellular]. MAR05202, no gene assigned. PMID 12023832, 15843442, 2396980, 3578517, 7544533, 9160046.
- antitrypsin [extracellular] -> antitrypsin [lysosome]. MAR05201, no gene assigned. PMID 12023832, 15843442, 2396980, 3578517, 7544533, 9160046.
- apoA1 [cytosol] <-> apoA1 [extracellular]. MAR05206, no gene assigned. PMID 15976321, 16680030.
- apoA1 [extracellular] -> apoA1 [lysosome]. MAR05204, no gene assigned. PMID 12006608.
- fibrinogen [cytosol] <-> fibrinogen [extracellular]. MAR05213, no gene assigned. PMID 10766195, 11460506, 18676163, 2695254.
- fibrinogen [extracellular] -> fibrinogen [lysosome]. MAR05212, no gene assigned. PMID 10766195, 11460506, 18676163, 2695254.
- haptoglobin [cytosol] <-> haptoglobin [extracellular]. MAR05215, no gene assigned.
- haptoglobin [extracellular] -> haptoglobin [lysosome]. MAR05214, no gene assigned.
- plasminogen [cytosol] <-> plasminogen [extracellular]. MAR05216, no gene assigned.
- plasminogen [extracellular] -> plasminogen [lysosome]. MAR05217, no gene assigned.
- prothrombin [cytosol] <-> prothrombin [extracellular]. MAR05219, no gene assigned.
- prothrombin [extracellular] -> prothrombin [lysosome]. MAR05218, no gene assigned.
- [apotransferin] [cytosol] <-> [apotransferin] [extracellular]. MAR05221, no gene assigned.
- [apotransferin] [extracellular] -> [apotransferin] [lysosome]. MAR05220, no gene assigned.
- LPL [cytosol] <-> LPL [extracellular]. MAR05231, no gene assigned.
- HDL remnant [extracellular] -> HDL remnant [lysosome]. MAR05232, no gene assigned.
- HDL [endoplasmic reticulum] -> HDL [extracellular]. MAR05236, no gene assigned.
- LDL remnant [extracellular] -> LDL remnant [lysosome]. MAR05237, no gene assigned.
- LDL [endoplasmic reticulum] -> LDL [extracellular]. MAR05240, no gene assigned.
- chylomicron remnant [extracellular] -> chylomicron remnant [lysosome]. MAR05246, encoded by V3C99_013531.
- methanol [cytosol] <-> methanol [extracellular]. MAR05296, no gene assigned.
- ATP [cytosol] <-> ATP [extracellular]. MAR05303, no gene assigned. PMID 10913128, 11147574, 11557556, 12269403, 14613890, 15210701, 15958381, 17124168, 179827, 18697206, 3031070, 3244197, 9305892.
- ATP [cytosol] + H2O [cytosol] + 2 K+ [extracellular] + 3 Na+ [cytosol] -> ADP [cytosol] + H+ [cytosol] + 2 K+ [cytosol] + 3 Na+ [extracellular] + Pi [cytosol]. MAR05429, encoded by V3C99_015570 and V3C99_017689. PMID 2835623, 6258180.
- H+ [cytosol] + Na+ [extracellular] -> H+ [extracellular] + Na+ [cytosol]. MAR05430, encoded by V3C99_009975 or V3C99_011916 or V3C99_017331.
- bilirubin [extracellular] -> bilirubin [cytosol]. MAR05440, no gene assigned. PMID 12883891, 12856180, 11023036, 1554704, 18021224, 4553030, 793184, 8725559, 8781017, 12739169.
- bilirubin [cytosol] <-> bilirubin [endoplasmic reticulum]. MAR04765, no gene assigned. PMID 12883891, 12856180, 11023036, 1554704, 18021224, 4553030, 793184, 8725559, 8781017, 12739169.
- ATP [cytosol] + GSH [cytosol] + H2O [cytosol] -> ADP [cytosol] + GSH [extracellular] + H+ [cytosol] + Pi [cytosol]. MAR05442, encoded by V3C99_019165.
- ATP [cytosol] + glutathionyl-leukotriene C4 [cytosol] + H2O [cytosol] -> ADP [cytosol] + glutathionyl-leukotriene C4 [extracellular] + H+ [cytosol] + Pi [cytosol]. MAR05443, encoded by V3C99_019165.
- ATP [cytosol] + H2O [cytosol] + S-glutathionyl-2-4-dinitrobenzene [cytosol] -> ADP [cytosol] + H+ [cytosol] + Pi [cytosol] + S-glutathionyl-2-4-dinitrobenzene [extracellular]. MAR05444, encoded by V3C99_019165.
- ATP [cytosol] + H2O [cytosol] + S-glutathionyl-ethacrynic acid [cytosol] -> ADP [cytosol] + H+ [cytosol] + Pi [cytosol] + S-glutathionyl-ethacrynic acid [extracellular]. MAR05445, encoded by V3C99_019165.
- citrate [extracellular] + H+ [extracellular] -> citrate [cytosol] + H+ [cytosol]. MAR05993, no gene assigned.
- citrate [extracellular] + 3 Na+ [extracellular] -> citrate [cytosol] + 3 Na+ [cytosol]. MAR05996, encoded by V3C99_007156. PMID 12739168, 12915942.
- acetylcholine [cytosol] <-> acetylcholine [extracellular]. MAR06245, encoded by V3C99_005356. PMID 12883891.
- prostaglandin E2 [extracellular] -> prostaglandin E2 [cytosol]. MAR06246, encoded by V3C99_005356. PMID 12883891, 12856180, 11023036, 1554704, 18021224, 4553030, 793184, 8725559, 8781017, 12739169.
- prostaglandin F2alpha [extracellular] -> prostaglandin F2alpha [cytosol]. MAR06247, encoded by V3C99_005356. PMID 12883891, 12856180, 11023036, 1554704, 18021224, 4553030, 793184, 8725559, 8781017, 12739169.
- bilirubin-bisglucuronoside [cytosol] <-> bilirubin-bisglucuronoside [extracellular]. MAR06250, encoded by V3C99_016859. PMID 12883891, 12856180, 11023036, 1554704, 18021224, 4553030, 793184, 8725559, 8781017, 12739169.
- LTD4 [cytosol] <-> LTD4 [extracellular]. MAR06251, no gene assigned. PMID 12883891, 12856180, 11023036, 1554704, 18021224, 4553030, 793184, 8725559, 8781017, 12739169.
- thromboxane B2 [cytosol] <-> thromboxane B2 [extracellular]. MAR06253, encoded by V3C99_016859. PMID 12883891, 12856180, 11023036, 1554704, 18021224, 4553030, 793184, 8725559, 8781017, 12739169.
- leukotriene A4 [cytosol] <-> leukotriene A4 [extracellular]. MAR06254, encoded by V3C99_016859. PMID 12883891, 12856180, 11023036, 1554704, 18021224, 4553030, 793184, 8725559, 8781017, 12739169.
- leukotriene B4 [cytosol] <-> leukotriene B4 [extracellular]. MAR06255, encoded by V3C99_016859. PMID 12883891, 12856180, 11023036, 1554704, 18021224, 4553030, 793184, 8725559, 8781017, 12739169.
- leukotriene F4 [cytosol] <-> leukotriene F4 [extracellular]. MAR06256, encoded by V3C99_016859. PMID 12883891, 12856180, 11023036, 1554704, 18021224, 4553030, 793184, 8725559, 8781017, 12739169.
- reverse triiodthyronine [cytosol] <-> reverse triiodthyronine [extracellular]. MAR06257, encoded by V3C99_001827. PMID 12883891, 12856180, 11023036, 1554704, 18021224, 4553030, 793184, 8725559, 8781017, 12739169.
- bilirubin-monoglucuronoside [cytosol] <-> bilirubin-monoglucuronoside [extracellular]. MAR06258, encoded by V3C99_016859. PMID 12883891, 12856180, 11023036, 1554704, 18021224, 4553030, 793184, 8725559, 8781017, 12739169.
- prostaglandin A1 [cytosol] <-> prostaglandin A1 [extracellular]. MAR06259, encoded by V3C99_016859. PMID 12883891, 12856180, 11023036, 1554704, 18021224, 4553030, 793184, 8725559, 8781017, 12739169.
- prostaglandin B1 [cytosol] <-> prostaglandin B1 [extracellular]. MAR06261, encoded by V3C99_016859. PMID 12883891, 12856180, 11023036, 1554704, 18021224, 4553030, 793184, 8725559, 8781017, 12739169.
- prostaglandin B2 [cytosol] <-> prostaglandin B2 [extracellular]. MAR06262, encoded by V3C99_016859. PMID 12883891, 12856180, 11023036, 1554704, 18021224, 4553030, 793184, 8725559, 8781017, 12739169.
- prostaglandin C1 [cytosol] <-> prostaglandin C1 [extracellular]. MAR06263, encoded by V3C99_016859. PMID 12883891, 12856180, 11023036, 1554704, 18021224, 4553030, 793184, 8725559, 8781017, 12739169.
- prostaglandin C2 [cytosol] <-> prostaglandin C2 [extracellular]. MAR06264, encoded by V3C99_016859. PMID 12883891, 12856180, 11023036, 1554704, 18021224, 4553030, 793184, 8725559, 8781017, 12739169.
- prostaglandin D1 [cytosol] <-> prostaglandin D1 [extracellular]. MAR06265, encoded by V3C99_016859. PMID 12883891, 12856180, 11023036, 1554704, 18021224, 4553030, 793184, 8725559, 8781017, 12739169.
- prostaglandin D3 [cytosol] <-> prostaglandin D3 [extracellular]. MAR06267, encoded by V3C99_016859. PMID 12883891, 12856180, 11023036, 1554704, 18021224, 4553030, 793184, 8725559, 8781017, 12739169.
- prostaglandin F1alpha [cytosol] <-> prostaglandin F1alpha [extracellular]. MAR06270, encoded by V3C99_016859. PMID 12883891, 12856180, 11023036, 1554704, 18021224, 4553030, 793184, 8725559, 8781017, 12739169.
- prostaglandin F2beta [cytosol] <-> prostaglandin F2beta [extracellular]. MAR06271, encoded by V3C99_016859. PMID 12883891, 12856180, 11023036, 1554704, 18021224, 4553030, 793184, 8725559, 8781017, 12739169.
- prostaglandin G2 [cytosol] <-> prostaglandin G2 [extracellular]. MAR06272, encoded by V3C99_016859. PMID 12883891, 12856180, 11023036, 1554704, 18021224, 4553030, 793184, 8725559, 8781017, 12739169.
- prostaglandin H2 [cytosol] <-> prostaglandin H2 [extracellular]. MAR06273, encoded by V3C99_016859. PMID 12883891, 12856180, 11023036, 1554704, 18021224, 4553030, 793184, 8725559, 8781017, 12739169.
- ATP [cytosol] + H2O [cytosol] + sulfotaurolithocholate [cytosol] -> ADP [cytosol] + H+ [cytosol] + Pi [cytosol] + sulfotaurolithocholate [extracellular]. MAR06392, encoded by V3C99_017265. PMID 17404808.
- alpha-tocotrienol [cytosol] <-> alpha-tocotrienol [extracellular]. MAR06424, no gene assigned.
- gamma-tocotrienol [extracellular] -> gamma-tocotrienol [cytosol]. MAR06439, no gene assigned.
- gamma-tocotrienol [cytosol] <-> gamma-tocotrienol [endoplasmic reticulum]. MAR06440, no gene assigned.
- gamma-tocopherol [cytosol] <-> gamma-tocopherol [extracellular]. MAR06462, no gene assigned.
- alpha-tocopherol [cytosol] <-> alpha-tocopherol [extracellular]. MAR06474, encoded by V3C99_001444 and V3C99_019077.
- FAD [cytosol] <-> FAD [extracellular]. MAR06512, encoded by V3C99_005618 or V3C99_005619 or V3C99_007982 or V3C99_010606 or V3C99_010675 or V3C99_014689 or V3C99_016689. PMID 14977409, 17466261.
- hydrogen-cyanide [cytosol] <-> hydrogen-cyanide [extracellular]. MAR06516, no gene assigned.
- benzo[a]pyrene [extracellular] -> benzo[a]pyrene [cytosol]. MAR07109, no gene assigned.
- naphthalene [extracellular] -> naphthalene [cytosol]. MAR07111, no gene assigned.
- aflatoxin B1 [extracellular] -> aflatoxin B1 [cytosol]. MAR07113, no gene assigned.
- trichloroethene [extracellular] -> trichloroethene [cytosol]. MAR07115, no gene assigned.
- bromobenzene [extracellular] -> bromobenzene [cytosol]. MAR07117, no gene assigned.
- 7,12-dimethylbenz[a]anthracene [extracellular] -> 7,12-dimethylbenz[a]anthracene [cytosol]. MAR07119, no gene assigned.
- 4-(n-nitrosomethylamino)-1-(3-pyridyl)-1-butanone [extracellular] -> 4-(n-nitrosomethylamino)-1-(3-pyridyl)-1-butanone [cytosol]. MAR07121, no gene assigned.
- 1-nitronaphthalene [extracellular] -> 1-nitronaphthalene [cytosol]. MAR07123, no gene assigned.
- 1,1-dichloroethylene [extracellular] -> 1,1-dichloroethylene [cytosol]. MAR07125, no gene assigned.
- 1,2-dibromoethane [extracellular] -> 1,2-dibromoethane [cytosol]. MAR07127, no gene assigned.
- heparan sulfate proteoglycan [Golgi apparatus] -> heparan sulfate proteoglycan [extracellular]. MAR07223, no gene assigned.
- heparan sulfate proteoglycan [extracellular] -> heparan sulfate proteoglycan [lysosome]. MAR07224, no gene assigned.
- xylitol [cytosol] <-> xylitol [extracellular]. MAR07253, no gene assigned.
- keratan sulfate I [Golgi apparatus] -> keratan sulfate I [extracellular]. MAR07372, no gene assigned.
- keratan sulfate I [extracellular] -> keratan sulfate I [lysosome]. MAR07374, no gene assigned.
- keratan sulfate II (core 2-linked) [Golgi apparatus] -> keratan sulfate II (core 2-linked) [extracellular]. MAR07453, no gene assigned.
- keratan sulfate II (core 2-linked) [extracellular] -> keratan sulfate II (core 2-linked) [lysosome]. MAR07454, no gene assigned.
- keratan sulfate II (core 4-linked) [Golgi apparatus] -> keratan sulfate II (core 4-linked) [extracellular]. MAR07482, no gene assigned.
- keratan sulfate II (core 4-linked) [extracellular] -> keratan sulfate II (core 4-linked) [lysosome]. MAR07483, no gene assigned.
- chondroitin sulfate A (GalNAc4S-GlcA) proteoglycan [Golgi apparatus] -> chondroitin sulfate A (GalNAc4S-GlcA) proteoglycan [extracellular]. MAR07499, encoded by V3C99_006581 or V3C99_006620.
- chondroitin sulfate A (GalNAc4S-GlcA) proteoglycan [extracellular] -> chondroitin sulfate A (GalNAc4S-GlcA) proteoglycan [lysosome]. MAR07500, no gene assigned.
- chondroitin sulfate B - dermatan sulfate (IdoA2S-GalNAc4S) proteoglycan [Golgi apparatus] -> chondroitin sulfate B - dermatan sulfate (IdoA2S-GalNAc4S) proteoglycan [extracellular]. MAR07511, no gene assigned.
- chondroitin sulfate B - dermatan sulfate (IdoA2S-GalNAc4S) proteoglycan [extracellular] -> chondroitin sulfate B - dermatan sulfate (IdoA2S-GalNAc4S) proteoglycan [lysosome]. MAR07512, no gene assigned.
- chondroitin sulfate C (GalNAc6S-GlcA) proteoglycan [Golgi apparatus] -> chondroitin sulfate C (GalNAc6S-GlcA) proteoglycan [extracellular]. MAR07523, no gene assigned.
- chondroitin sulfate C (GalNAc6S-GlcA) proteoglycan [extracellular] -> chondroitin sulfate C (GalNAc6S-GlcA) proteoglycan [lysosome]. MAR07524, no gene assigned.
- chondroitin sulfate D (GlcNAc6S-GlcA2S) proteoglycan [Golgi apparatus] -> chondroitin sulfate D (GlcNAc6S-GlcA2S) proteoglycan [extracellular]. MAR07539, no gene assigned.
- chondroitin sulfate D (GlcNAc6S-GlcA2S) proteoglycan [extracellular] -> chondroitin sulfate D (GlcNAc6S-GlcA2S) proteoglycan [lysosome]. MAR07540, no gene assigned.
- chondroitin sulfate E (GalNAc4,6diS-GlcA) proteoglycan [Golgi apparatus] -> chondroitin sulfate E (GalNAc4,6diS-GlcA) proteoglycan [extracellular]. MAR07555, no gene assigned.
- chondroitin sulfate E (GalNAc4,6diS-GlcA) proteoglycan [extracellular] -> chondroitin sulfate E (GalNAc4,6diS-GlcA) proteoglycan [lysosome]. MAR07556, no gene assigned.
- PA6 [Golgi apparatus] -> PA6 [extracellular]. MAR07579, no gene assigned.
- PA6 [extracellular] -> PA6 [lysosome]. MAR07581, no gene assigned.
- n2m2nmasn [Golgi apparatus] <-> n2m2nmasn [extracellular]. MAR07583, no gene assigned.
- n2m2nmasn [extracellular] -> n2m2nmasn [lysosome]. MAR07584, no gene assigned.
- 2-acetyl-1-alkyl-sn-glycero-3-phosphocholine [cytosol] <-> 2-acetyl-1-alkyl-sn-glycero-3-phosphocholine [extracellular]. MAR07608, no gene assigned.
- 1-organyl-2-lyso-sn-glycero-3-phosphocholine [cytosol] <-> 1-organyl-2-lyso-sn-glycero-3-phosphocholine [extracellular]. MAR07609, no gene assigned.
- 2 ATP [cytosol] + 2 H2O [cytosol] + 3 histamine [cytosol] -> 2 ADP [cytosol] + 2 H+ [cytosol] + 3 histamine [extracellular] + 2 Pi [cytosol]. MAR07633, encoded by V3C99_017761.
- 3 5-hydroxy-L-tryptophan [cytosol] + 2 ATP [cytosol] + 2 H2O [cytosol] -> 3 5-hydroxy-L-tryptophan [extracellular] + 2 ADP [cytosol] + 2 H+ [cytosol] + 2 Pi [cytosol]. MAR07634, encoded by V3C99_017761.
- 3 adrenaline [cytosol] + 2 ATP [cytosol] + 2 H2O [cytosol] -> 2 ADP [cytosol] + 3 adrenaline [extracellular] + 2 H+ [cytosol] + 2 Pi [cytosol]. MAR07635, encoded by V3C99_017761.
- adrenaline [cytosol] <-> adrenaline [extracellular]. MAR09192, encoded by V3C99_005356.
- apoC-lys [cytosol] <-> apoC-lys [extracellular]. MAR07660, no gene assigned.
- 1-methylnicotinamide [cytosol] + ATP [cytosol] + H2O [cytosol] -> 1-methylnicotinamide [extracellular] + ADP [cytosol] + H+ [cytosol] + Pi [cytosol]. MAR07679, no gene assigned.
- 1-methylnicotinamide [cytosol] <-> 1-methylnicotinamide [extracellular]. MAR09618, encoded by V3C99_005356.
- 3 acetylcholine [cytosol] + 2 ATP [cytosol] + 2 H2O [cytosol] -> 3 acetylcholine [extracellular] + 2 ADP [cytosol] + 2 H+ [cytosol] + 2 Pi [cytosol]. MAR07681, encoded by V3C99_009415.
- PNP [cytosol] <-> PNP [extracellular]. MAR07690, no gene assigned.
- ATP [cytosol] + cAMP [cytosol] + H2O [cytosol] -> ADP [cytosol] + cAMP [extracellular] + H+ [cytosol] + Pi [cytosol]. MAR07691, encoded by V3C99_019165.
- ATP [cytosol] + cGMP [cytosol] + H2O [cytosol] -> ADP [cytosol] + cGMP [extracellular] + H+ [cytosol] + Pi [cytosol]. MAR07692, encoded by V3C99_019165.
- heme [cytosol] <-> heme [extracellular]. MAR07735, encoded by V3C99_008181. PMID 17129779.
- NAD+ [cytosol] -> NAD+ [extracellular]. MAR07774, no gene assigned.
- ADP [cytosol] -> ADP [extracellular]. MAR07781, no gene assigned.
- CTP [cytosol] -> CTP [extracellular]. MAR07787, no gene assigned.
- CO [cytosol] <-> CO [extracellular]. MAR07798, no gene assigned.
- ethanolamine [cytosol] <-> ethanolamine [extracellular]. MAR07896, no gene assigned.
- dITP [cytosol] <-> dITP [extracellular]. MAR07900, no gene assigned.
- hemoglobin [cytosol] <-> hemoglobin [extracellular]. MAR07901, no gene assigned. PMID 12883891, 12856180, 11023036, 1554704, 18021224, 4553030, 793184, 8725559, 8781017, 12739169.
- dihydroneopterin [cytosol] <-> dihydroneopterin [extracellular]. MAR07906, no gene assigned.
- 6beta-hydroxytestosterone [cytosol] <-> 6beta-hydroxytestosterone [extracellular]. MAR07961, no gene assigned.
- ATP [cytosol] + estrone-glucuronide [cytosol] + H2O [cytosol] -> ADP [cytosol] + estrone-glucuronide [extracellular] + H+ [cytosol] + Pi [cytosol]. MAR07964, encoded by V3C99_017265.
- androsterone-glucuronide [cytosol] + ATP [cytosol] + H2O [cytosol] -> ADP [cytosol] + androsterone-glucuronide [extracellular] + H+ [cytosol] + Pi [cytosol]. MAR07967, encoded by V3C99_017265.
- 5alpha-dihydrotestosterone-sulfate [cytosol] <-> 5alpha-dihydrotestosterone-sulfate [extracellular]. MAR07975, no gene assigned.
- testosterone sulfate [cytosol] <-> testosterone sulfate [extracellular]. MAR07979, no gene assigned.
- ATP [cytosol] + etiocholan-3alpha-ol-17-one 3-glucuronide [cytosol] + H2O [cytosol] -> ADP [cytosol] + etiocholan-3alpha-ol-17-one 3-glucuronide [extracellular] + H+ [cytosol] + Pi [cytosol]. MAR07982, encoded by V3C99_017265.
- 16-glucuronide-estriol [cytosol] + ATP [cytosol] + H2O [cytosol] -> 16-glucuronide-estriol [extracellular] + ADP [cytosol] + H+ [cytosol] + Pi [cytosol]. MAR07986, encoded by V3C99_017265.
- 5alpha-dihydrotestosterone-glucuronide [cytosol] + ATP [cytosol] + H2O [cytosol] -> 5alpha-dihydrotestosterone-glucuronide [extracellular] + ADP [cytosol] + H+ [cytosol] + Pi [cytosol]. MAR07990, encoded by V3C99_017265.
- vitamin D2 [cytosol] <-> vitamin D2 [extracellular]. MAR07994, no gene assigned.
- 25-hydroxyvitamin D2 [cytosol] <-> 25-hydroxyvitamin D2 [extracellular]. MAR07997, no gene assigned.
- calcidiol [cytosol] <-> calcidiol [extracellular]. MAR08010, no gene assigned.
- [protein]-L-lysine [cytosol] <-> [protein]-L-lysine [extracellular]. MAR08023, no gene assigned.
- [protein]-L-lysine [extracellular] <-> [protein]-L-lysine [nucleus]. Peptide (Lysine) Nuclear Transport via Diffusion (EC 3.1.4.17), no gene assigned.
- [protein]-L-lysine [cytosol] <-> [protein]-L-lysine [nucleus]. MAR08024, no gene assigned.
- debrisoquin [cytosol] <-> debrisoquin [extracellular]. MAR08031, encoded by V3C99_005356.
- 4-hydroxy-debrisoquine [cytosol] <-> 4-hydroxy-debrisoquine [extracellular]. MAR08033, no gene assigned.
- 4-nitrocatechol [cytosol] <-> 4-nitrocatechol [extracellular]. MAR08035, no gene assigned.
- coumarin [cytosol] <-> coumarin [extracellular]. MAR08039, no gene assigned.
- umbelliferone [cytosol] <-> umbelliferone [extracellular]. MAR08041, no gene assigned.
- antipyrine [cytosol] <-> antipyrine [extracellular]. MAR08042, no gene assigned.
- edaravone [cytosol] <-> edaravone [extracellular]. MAR08044, no gene assigned.
- omeprazole [cytosol] <-> omeprazole [extracellular]. MAR08045, no gene assigned.
- 5-hydroxy-omeprazole [cytosol] <-> 5-hydroxy-omeprazole [extracellular]. MAR08047, no gene assigned.
- paclitaxel [cytosol] <-> paclitaxel [extracellular]. MAR08048, no gene assigned.
- 6-hydroxypaclitaxel [cytosol] <-> 6-hydroxypaclitaxel [extracellular]. MAR08050, no gene assigned.
- tolbutamide [cytosol] <-> tolbutamide [extracellular]. MAR08051, no gene assigned.
- 4-hydroxy-tolbutamide [cytosol] <-> 4-hydroxy-tolbutamide [extracellular]. MAR08053, no gene assigned.
- nifedipine [cytosol] <-> nifedipine [extracellular]. MAR08054, no gene assigned.
- hydroxy-nifedipine [cytosol] <-> hydroxy-nifedipine [extracellular]. MAR08056, no gene assigned.
- ebastine [cytosol] <-> ebastine [extracellular]. MAR08057, no gene assigned.
- hydroxylated-ebastine [cytosol] <-> hydroxylated-ebastine [extracellular]. MAR08061, no gene assigned.
- deoxyribose [cytosol] <-> deoxyribose [extracellular]. MAR08073, no gene assigned.
- 2-methylcitrate [cytosol] <-> 2-methylcitrate [extracellular]. MAR08079, no gene assigned.
- 3,4-dihydroxyphenylethyleneglycol [cytosol] <-> 3,4-dihydroxyphenylethyleneglycol [extracellular]. MAR08080, no gene assigned.
- norepinephrine sulfate [cytosol] -> norepinephrine sulfate [extracellular]. MAR08095, no gene assigned.
- 4-nitrophenyl-sulfate [cytosol] <-> 4-nitrophenyl-sulfate [extracellular]. MAR08101, no gene assigned.
- 4-pyridoxate [cytosol] + ATP [cytosol] + H2O [cytosol] -> 4-pyridoxate [extracellular] + ADP [cytosol] + H+ [cytosol] + Pi [cytosol]. MAR08103, no gene assigned.
- 5-alpha-dihydrotestosterone [cytosol] <-> 5-alpha-dihydrotestosterone [extracellular]. MAR08104, no gene assigned.
- gal-glcnac-gal-globoside [cytosol] <-> gal-glcnac-gal-globoside [extracellular]. MAR08154, no gene assigned.
- sialyl(1,3)-sialyl(2,6)-galactosylgloboside [cytosol] <-> sialyl(1,3)-sialyl(2,6)-galactosylgloboside [extracellular]. MAR08158, no gene assigned.
- sialyl(2,3)-sialyl(2,6)-galactosylgloboside [cytosol] <-> sialyl(2,3)-sialyl(2,6)-galactosylgloboside [extracellular]. MAR08161, no gene assigned.
- disialylgalactosylgloboside [cytosol] <-> disialylgalactosylgloboside [extracellular]. MAR08164, no gene assigned.
- digalactosylceramidesulfate [cytosol] <-> digalactosylceramidesulfate [extracellular]. MAR08214, no gene assigned.
- fucosyl-galactosylgloboside [cytosol] <-> fucosyl-galactosylgloboside [extracellular]. MAR08223, no gene assigned.
- acetyl-CoA [cytosol] <-> acetyl-CoA [Golgi apparatus]. MAR08225, encoded by V3C99_013341.
- 9-O-acetylated-GD3 [cytosol] <-> 9-O-acetylated-GD3 [extracellular]. MAR08229, no gene assigned.
- 9-O-acetylated-GT3 [cytosol] <-> 9-O-acetylated-GT3 [extracellular]. MAR08231, no gene assigned.
- sphinganine-1-phosphate [cytosol] <-> sphinganine-1-phosphate [extracellular]. MAR08240, no gene assigned.
- sphingosylphosphorylcholine [cytosol] <-> sphingosylphosphorylcholine [extracellular]. MAR08247, no gene assigned.
- galgalgalthcrm heparan sulfate [cytosol] <-> galgalgalthcrm heparan sulfate [extracellular]. MAR08253, no gene assigned.
- fucacgalfucgalacglcgalgluside heparan sulfate [cytosol] <-> fucacgalfucgalacglcgalgluside heparan sulfate [extracellular]. MAR08266, no gene assigned.
- fucgalfucgalacglcgalgluside heparan sulfate [cytosol] <-> fucgalfucgalacglcgalgluside heparan sulfate [extracellular]. MAR08270, no gene assigned.
- glycolipid [cytosol] <-> glycolipid [extracellular]. MAR08273, no gene assigned.
- galfuc12gal14acglcgalgluside heparan sulfate [cytosol] <-> galfuc12gal14acglcgalgluside heparan sulfate [extracellular]. MAR08283, no gene assigned.
- type III A glycolipid [cytosol] <-> type III A glycolipid [extracellular]. MAR08290, no gene assigned.
- type IIIAb [cytosol] <-> type IIIAb [extracellular]. MAR08297, no gene assigned.
- galfucgalacglcgal14acglcgalgluside heparan sulfate [cytosol] <-> galfucgalacglcgal14acglcgalgluside heparan sulfate [extracellular]. MAR08300, no gene assigned.
- galgalfucfucgalacglcgalacglcgal14acglcgalgluside heparan sulfate [cytosol] <-> galgalfucfucgalacglcgalacglcgal14acglcgalgluside heparan sulfate [extracellular]. MAR08304, no gene assigned.
- fucfucfucgalacglc13galacglcgal14acglcgalgluside heparan sulfate [cytosol] <-> fucfucfucgalacglc13galacglcgal14acglcgalgluside heparan sulfate [extracellular]. MAR08311, no gene assigned.
- fucfuc132galacglcgal14acglcgalgluside heparan sulfate [cytosol] <-> fucfuc132galacglcgal14acglcgalgluside heparan sulfate [extracellular]. MAR08313, no gene assigned.
- fucfucfucgalacglcgal14acglcgalgluside heparan sulfate [cytosol] <-> fucfucfucgalacglcgal14acglcgalgluside heparan sulfate [extracellular]. MAR08315, no gene assigned.
- IV3Neu5Ac,III4Fuc-Lc4Cer [cytosol] <-> IV3Neu5Ac,III4Fuc-Lc4Cer [extracellular]. MAR08321, no gene assigned.
- lacto-N-fucopentaosyl-III-ceramide [cytosol] <-> lacto-N-fucopentaosyl-III-ceramide [extracellular]. MAR08324, no gene assigned.
- 3,8-LD1 [cytosol] <-> 3,8-LD1 [extracellular]. MAR08329, no gene assigned.
- III3Fuc-nLc6Cer [cytosol] <-> III3Fuc-nLc6Cer [extracellular]. MAR08336, no gene assigned.
- VI3NeuAc-nLc6Cer [cytosol] <-> VI3NeuAc-nLc6Cer [extracellular]. MAR08339, no gene assigned.
- L-arabinose [cytosol] <-> L-arabinose [extracellular]. MAR08340, no gene assigned.
- L-arabitol [cytosol] -> L-arabitol [extracellular]. MAR08343, no gene assigned.
- chitin-component [cytosol] <-> chitin-component [extracellular]. MAR08374, no gene assigned.
- H2O2 [cytosol] <-> H2O2 [extracellular]. MAR08408, no gene assigned.
- 2,6-dimethylheptanoyl-carnitine [cytosol] <-> 2,6-dimethylheptanoyl-carnitine [extracellular]. MAR08420, no gene assigned.
- 1-alkyl-2-lysoglycerol-3-phosphocholine [cytosol] <-> 1-alkyl-2-lysoglycerol-3-phosphocholine [extracellular]. MAR08520, no gene assigned.
- tyramine-O-sulfate [cytosol] -> tyramine-O-sulfate [extracellular]. MAR08536, no gene assigned.
- maltodecaose [cytosol] <-> maltodecaose [extracellular]. MAR08567, no gene assigned.
- maltose [cytosol] <-> maltose [extracellular]. MAR08586, encoded by V3C99_013641.
- androsterone [cytosol] <-> androsterone [extracellular]. MAR08593, no gene assigned.
- limonene [cytosol] <-> limonene [extracellular]. MAR08595, no gene assigned.
- (-)-trans-carveol [cytosol] <-> (-)-trans-carveol [extracellular]. MAR08597, no gene assigned.
- perillyl alcohol [cytosol] <-> perillyl alcohol [extracellular]. MAR08599, no gene assigned.
- (+)-alpha-pinene [cytosol] <-> (+)-alpha-pinene [extracellular]. MAR08600, no gene assigned.
- alpha-pinene-oxide [cytosol] <-> alpha-pinene-oxide [extracellular]. MAR08602, no gene assigned.
- aquacob(III)alamin [extracellular] -> aquacob(III)alamin [cytosol]. MAR08612, no gene assigned.
- ATP [cytosol] + bilirubin-monoglucuronoside [cytosol] + H2O [cytosol] -> ADP [cytosol] + bilirubin-monoglucuronoside [extracellular] + H+ [cytosol] + Pi [cytosol]. MAR08633, encoded by V3C99_017265.
- cytosine [cytosol] <-> cytosine [extracellular]. MAR08636, encoded by V3C99_006581 or V3C99_006620.
- ATP [cytosol] + cholate [cytosol] + H2O [cytosol] -> ADP [cytosol] + cholate [extracellular] + H+ [cytosol] + Pi [cytosol]. MAR08658, encoded by V3C99_010198 or V3C99_017265.
- cortisol [cytosol] <-> cortisol [extracellular]. MAR08678, no gene assigned.
- corticosterone [cytosol] <-> corticosterone [extracellular]. MAR08679, no gene assigned.
- 3-mercaptolactate-cysteine-disulfide [cytosol] -> 3-mercaptolactate-cysteine-disulfide [extracellular]. MAR08686, no gene assigned.
- beta-carotene [cytosol] <-> beta-carotene [extracellular]. MAR08696, no gene assigned.
- dopamine-3-O-sulfate [cytosol] -> dopamine-3-O-sulfate [extracellular]. MAR08723, no gene assigned.
- D-tagatose [extracellular] -> D-tagatose [cytosol]. MAR08760, no gene assigned.
- phenylacetylglutamine [cytosol] <-> phenylacetylglutamine [extracellular]. MAR08797, no gene assigned.
- dehydroascorbic acid [cytosol] <-> dehydroascorbic acid [extracellular]. MAR08846, encoded by V3C99_013641.
- 3,5,3-triiodothyronine-4-sulfate [cytosol] -> 3,5,3-triiodothyronine-4-sulfate [extracellular]. MAR08849, no gene assigned.
- ATP [cytosol] + H2O [cytosol] + testosterone glucuronide [cytosol] -> ADP [cytosol] + H+ [cytosol] + Pi [cytosol] + testosterone glucuronide [extracellular]. MAR08850, encoded by V3C99_017265.
- testosterone [cytosol] <-> testosterone [extracellular]. MAR08852, no gene assigned.
- thromboxane A2 [cytosol] <-> thromboxane A2 [extracellular]. MAR08854, no gene assigned.
- 12-hydroxydodecanoic acid [cytosol] <-> 12-hydroxydodecanoic acid [extracellular]. MAR08863, no gene assigned.
- 14-hydroxytetradecanoic acid [cytosol] <-> 14-hydroxytetradecanoic acid [extracellular]. MAR08864, no gene assigned.
- 16-hydroxyhexadecanoic acid [cytosol] <-> 16-hydroxyhexadecanoic acid [extracellular]. MAR08865, no gene assigned.
- 19-hydroxytestosterone [cytosol] <-> 19-hydroxytestosterone [extracellular]. MAR08866, no gene assigned.
- aflatoxin B1-exo-8,9-epoxide [cytosol] <-> aflatoxin B1-exo-8,9-epoxide [extracellular]. MAR08869, no gene assigned.
- estradiol-17beta [cytosol] <-> estradiol-17beta [extracellular]. MAR08870, no gene assigned.
- IV3NeuAc,III3Fuc-nLc4Cer [cytosol] <-> IV3NeuAc,III3Fuc-nLc4Cer [extracellular]. MAR08873, no gene assigned.
- globoside [cytosol] <-> globoside [extracellular]. MAR08878, no gene assigned.
- GD1beta [cytosol] <-> GD1beta [extracellular]. MAR08881, no gene assigned.
- GD1c [cytosol] <-> GD1c [extracellular]. MAR08883, no gene assigned.
- ATP [cytosol] + H2O [cytosol] + K+ [extracellular] -> ADP [cytosol] + H+ [cytosol] + K+ [cytosol] + Pi [cytosol]. MAR08892 (EC 3.6.3.10), encoded by V3C99_017689.
- glycerate [cytosol] -> glycerate [extracellular]. MAR08893, no gene assigned.
- GP1calpha [cytosol] <-> GP1calpha [extracellular]. MAR08896, no gene assigned.
- GP1c [cytosol] <-> GP1c [extracellular]. MAR08898, no gene assigned.
- GQ1balpha [cytosol] <-> GQ1balpha [extracellular]. MAR08899, no gene assigned.
- GQ1b [cytosol] <-> GQ1b [extracellular]. MAR08901, no gene assigned.
- GT1a [cytosol] <-> GT1a [extracellular]. MAR08903, no gene assigned.
- 4-hydroxy-17beta-estradiol [cytosol] <-> 4-hydroxy-17beta-estradiol [extracellular]. MAR08905, no gene assigned.
- 4-hydroxyphenylacetate [cytosol] <-> 4-hydroxyphenylacetate [extracellular]. MAR08907, no gene assigned.
- lactose [Golgi apparatus] -> lactose [cytosol]. MAR08913, no gene assigned.
- lactose [cytosol] <-> lactose [lysosome]. MAR08763, no gene assigned.
- Na+ [extracellular] + NH3 [cytosol] -> Na+ [cytosol] + NH3 [extracellular]. MAR08925, encoded by V3C99_009975 or V3C99_011916.
- (1R,2S)-naphthalene 1,2-oxide [cytosol] <-> (1R,2S)-naphthalene 1,2-oxide [extracellular]. MAR08927, no gene assigned.
- progesterone [cytosol] <-> progesterone [extracellular]. MAR08931, no gene assigned.
- XTP [cytosol] <-> XTP [extracellular]. MAR09173, no gene assigned.
- itaconate [cytosol] <-> itaconate [extracellular]. MAR09175, no gene assigned.
- estriol [cytosol] <-> estriol [extracellular]. MAR09176, no gene assigned.
- D-arginine [cytosol] <-> D-arginine [extracellular]. MAR09182, no gene assigned.
- ADP-glucose [cytosol] <-> ADP-glucose [extracellular]. MAR09183, no gene assigned.
- ADP-mannose [cytosol] <-> ADP-mannose [extracellular]. MAR09184, no gene assigned.
- D-ribulose [cytosol] <-> D-ribulose [extracellular]. MAR09185, no gene assigned.
- glucose-1,6-bisphosphate [cytosol] <-> glucose-1,6-bisphosphate [extracellular]. MAR09187, no gene assigned.
- hyodeoxycholate [cytosol] <-> hyodeoxycholate [extracellular]. MAR09188, no gene assigned.
- glycodeoxycholate [cytosol] <-> glycodeoxycholate [extracellular]. MAR09189, no gene assigned.
- agmatine [cytosol] <-> agmatine [extracellular]. MAR09193, encoded by V3C99_005356.
- creatinine [cytosol] <-> creatinine [extracellular]. MAR09195, encoded by V3C99_005356.
- Fe3+ [extracellular] -> Fe3+ [cytosol]. MAR09196, encoded by V3C99_017246.
- urate [extracellular] -> urate [cytosol]. MAR09198, encoded by V3C99_007601 or V3C99_007931 or V3C99_017719 or V3C99_017759.
- lipoic acid [extracellular] + 2 Na+ [extracellular] -> lipoic acid [cytosol] + 2 Na+ [cytosol]. MAR09608, encoded by V3C99_009171. PMID 9516450, 10329687, 15561972.
- L-iduronic acid [cytosol] -> L-iduronic acid [extracellular]. MAR09636, no gene assigned.
- 5-deoxyadenosine [cytosol] <-> 5-deoxyadenosine [extracellular]. MAR09637, no gene assigned.
- 4-aminobutanal [cytosol] <-> 4-aminobutanal [extracellular]. MAR09638, no gene assigned.
- alloxan [cytosol] <-> alloxan [extracellular]. MAR09639, no gene assigned.
- sphingosine [cytosol] <-> sphingosine [extracellular]. MAR09641, no gene assigned.
- ADP-ribose-2-phosphate [cytosol] <-> ADP-ribose-2-phosphate [extracellular]. MAR09642, no gene assigned.
- G00040 [cytosol] <-> G00040 [extracellular]. MAR09643, no gene assigned.
- G00079 [cytosol] <-> G00079 [extracellular]. MAR09644, no gene assigned.
- G00082 [cytosol] <-> G00082 [extracellular]. MAR09645, no gene assigned.
- V3(NeuAc)2-Gb5Cer [cytosol] <-> V3(NeuAc)2-Gb5Cer [extracellular]. MAR09647, no gene assigned.
- coproporphyrin I [cytosol] <-> coproporphyrin I [extracellular]. MAR09649, no gene assigned.
- coproporphyrin III [cytosol] <-> coproporphyrin III [extracellular]. MAR09650, no gene assigned.
- G00086 [cytosol] <-> G00086 [extracellular]. MAR09651, no gene assigned.
- homovanillate [cytosol] -> homovanillate [extracellular]. MAR09652, no gene assigned.
- 4-hydroxyretinoic acid [cytosol] <-> 4-hydroxyretinoic acid [extracellular]. MAR09656, no gene assigned.
- 3-deoxy-D-glycero-D-galacto-2-nonulosonic acid [cytosol] <-> 3-deoxy-D-glycero-D-galacto-2-nonulosonic acid [extracellular]. MAR09657, no gene assigned.
- eumelanin [cytosol] <-> eumelanin [extracellular]. MAR09659, no gene assigned.
- dolichol [cytosol] -> dolichol [extracellular]. MAR09720, no gene assigned.
- glycogen [cytosol] <-> glycogen [extracellular]. MAR09728, no gene assigned.
- D-glucitol [cytosol] <-> D-glucitol [extracellular]. MAR04312, encoded by V3C99_002839 or V3C99_009340 or V3C99_010290 or V3C99_013504 or V3C99_016837.
- creatine [cytosol] -> creatine [mitochondria]. MAR08428, no gene assigned.
- creatine-phosphate [mitochondria] -> creatine-phosphate [cytosol]. MAR08430, no gene assigned.
- creatine-phosphate [cytosol] <-> creatine-phosphate [extracellular]. Transport of Creatine Phosphate, Extracellular (Assumed Diffusion), no gene assigned.
- (S)-3-sulfolactate [mitochondria] -> (S)-3-sulfolactate [cytosol]. MAR08070, no gene assigned.
- (S)-3-sulfolactate [cytosol] -> (S)-3-sulfolactate [extracellular]. MAR08071, no gene assigned.
- SAM [cytosol] -> SAM [mitochondria]. MAR09015, encoded by V3C99_001800. PMID 14674884.
- FAD [cytosol] -> FAD [mitochondria]. MAR09020, encoded by V3C99_007485 or V3C99_007491. PMID 32166001.
- pentanoyl-CoA [cytosol] <-> pentanoyl-CoA [mitochondria]. MAR00166, no gene assigned.
- heptanoyl-CoA [cytosol] <-> heptanoyl-CoA [mitochondria]. MAR00172, no gene assigned.
- octanoyl-CoA [cytosol] <-> octanoyl-CoA [mitochondria]. MAR00175, no gene assigned.
- nonanoyl-CoA [cytosol] <-> nonanoyl-CoA [mitochondria]. MAR00178, no gene assigned.
- decanoyl-CoA [cytosol] <-> decanoyl-CoA [mitochondria]. MAR00182, no gene assigned.
- undecanoyl-CoA [cytosol] <-> undecanoyl-CoA [mitochondria]. MAR00185, no gene assigned.
- acyl-CoA pool [cytosol] -> acyl-CoA pool [mitochondria]. MAR00578, no gene assigned. PMID 1550861.
- CL pool [cytosol] <-> CL pool [mitochondria]. MAR00587, no gene assigned.